Valine, leucine and isoleucine degradation in Cryptococcus gattii serotype B (strain WM276 / ATCC MYA-4071)
Subsystem of Path2Models BMID000000142614, a genome-scale metabolic model of Cryptococcus gattii serotype B (strain WM276 / ATCC MYA-4071). It holds 33 reactions and 27 genes.
The model assigns no subsystems; reactions are grouped by the KEGG pathway of their KEGG reaction, so a group may be only a fragment of its pathway. Arrows are two-way because the pipeline did not curate directions.

1. succinyl-CoA:acetoacetate CoA-transferase, EC 2.8.3.5
   acetoacetate + succinyl-CoA(5-) <=> acetoacetyl-CoA(4-) + succinate(2-)  (intracellular)
   Genes: CGB_D1140C

2. Acetyl-CoA:acetyl-CoA C-acetyltransferase, EC 2.3.1.16, 2.3.1.9
   CoA + acetoacetyl-CoA(4-) <=> 2 acetyl-CoA(4-)  (intracellular)
   Genes: CGB_C7600W

3. acetyl-CoA:acetoacetyl-CoA C-acetyltransferase (thioester-hydrolysing, carboxymethyl-forming), EC 2.3.3.10, 4.1.3.5
   H(+) + CoA + (3S)-3-hydroxy-3-methylglutaryl-CoA(5-) <=> acetoacetyl-CoA(4-) + H2O + acetyl-CoA(4-)  (intracellular)
   Genes: CGB_C7400W or CGB_G3140C

4. (S)-3-hydroxy-3-methylglutaryl-CoA acetoacetate-lyase (acetyl-CoA-forming), EC 4.1.3.4
   acetoacetate + acetyl-CoA(4-) <=> (3S)-3-hydroxy-3-methylglutaryl-CoA(5-)  (intracellular)
   Genes: CGB_C9510W

5. (S)-3-Hydroxy-3-methylglutaryl-CoA hydro-lyase (trans-3-methylglutaconyl-CoA-forming), EC 4.2.1.18
   H2O + 3-methylglutaconyl-CoA <=> (3S)-3-hydroxy-3-methylglutaryl-CoA(5-)  (intracellular)
   Genes: CGB_B3790C

6. acetyl-CoA:propanoyl-CoA 2-C-acetyltransferase, EC 2.3.1.16, 2.3.1.9
   CoA + 2-methylacetoacetyl-CoA(4-) <=> acetyl-CoA(4-) + propionyl-CoA(4-)  (intracellular)
   Genes: CGB_A5350W

7. (S)-Methylmalonate semialdehyde:NAD+ oxidoreductase (CoA-propanoylating), EC 1.2.1.27
   CoA + NAD(+) + (S)-methylmalonate semialdehyde <=> NADH(2-) + CO(2) + propionyl-CoA(4-)  (intracellular)
   Genes: CGB_D4440C or CGB_H3010C

8. R07603, EC 1.2.4.4
   2 H(+) + (S)-3-methyl-2-oxovalerate + Thiamine diphosphate <=> CO(2) + 2-Methyl-1-hydroxybutyl-TPP  (intracellular)
   Genes: CGB_A3590W or CGB_E3400W or CGB_A4780C or CGB_I0650W

9. R07604, EC 1.2.4.4
   H(+) + [Dihydrolipoyllysine-residue (2-methylpropanoyl)transferase] S-(2-methylbutanoyl)dihydrolipoyllysine + Thiamine diphosphate <=> 2-Methyl-1-hydroxybutyl-TPP + Enzyme N6-(lipoyl)lysine  (intracellular)
   Genes: CGB_A3590W or CGB_E3400W or CGB_A4780C or CGB_I0650W

10. enzyme N6-(dihydrolipoyl)lysine:NAD+ oxidoreductase, EC 1.8.1.4
   H(+) + NADH(2-) + Enzyme N6-(lipoyl)lysine <=> dihydrolipoylprotein + NAD(+)  (intracellular)
   Genes: CGB_I0650W or CGB_B5780W or CGB_B6710W or CGB_A3590W or CGB_A4780C or CGB_E3400W or CGB_D1420W or CGB_D4870W or CGB_F0390C

11. (S)-2-methylbutanoyl-CoA:enzyme N6-(dihydrolipoyl)lysine S-(2-methylbutanoyl)transferase, EC 2.3.1.168
   dihydrolipoylprotein + 2-methylbutanoyl-CoA <=> CoA + [Dihydrolipoyllysine-residue (2-methylpropanoyl)transferase] S-(2-methylbutanoyl)dihydrolipoyllysine  (intracellular)
   Genes: CGB_A4780C or CGB_A3590W or CGB_E3400W or CGB_I0650W

12. 2-methylpropanoyl-CoA:enzyme N6-(dihydrolipoyl)lysine S-(2-methylpropanoyl)transferase, EC 2.3.1.168
   dihydrolipoylprotein + isobutyryl-CoA <=> CoA + [Dihydrolipoyllysine-residue (2-methylpropanoyl)transferase] S-(2-methylpropanoyl)dihydrolipoyllysine  (intracellular)
   Genes: CGB_A4780C

13. R07600, EC 1.2.4.4
   H(+) + [Dihydrolipoyllysine-residue (2-methylpropanoyl)transferase] S-(2-methylpropanoyl)dihydrolipoyllysine + Thiamine diphosphate <=> 2-Methyl-1-hydroxypropyl-TPP + Enzyme N6-(lipoyl)lysine  (intracellular)
   Genes: CGB_A3590W or CGB_E3400W

14. R07599, EC 1.2.4.4
   2 H(+) + 3-methyl-2-oxobutanoate + Thiamine diphosphate <=> CO(2) + 2-Methyl-1-hydroxypropyl-TPP  (intracellular)
   Genes: CGB_A3590W or CGB_E3400W

15. R07601, EC 1.2.4.4
   2 H(+) + 4-methyl-2-oxopentanoate + Thiamine diphosphate <=> CO(2) + 3-Methyl-1-hydroxybutyl-TPP  (intracellular)
   Genes: CGB_A3590W or CGB_E3400W

16. R07602, EC 1.2.4.4
   H(+) + [Dihydrolipoyllysine-residue (2-methylpropanoyl)transferase] S-(3-methylbutanoyl)dihydrolipoyllysine + Thiamine diphosphate <=> 3-Methyl-1-hydroxybutyl-TPP + Enzyme N6-(lipoyl)lysine  (intracellular)
   Genes: CGB_A3590W or CGB_E3400W

17. 3-methylbutanoyl-CoA:enzyme N6-(dihydrolipoyl)lysine S-(3-methylbutanoyl)transferase, EC 2.3.1.168
   dihydrolipoylprotein + isovaleryl-CoA <=> CoA + [Dihydrolipoyllysine-residue (2-methylpropanoyl)transferase] S-(3-methylbutanoyl)dihydrolipoyllysine  (intracellular)
   Genes: CGB_A4780C

18. (S)-Methylmalonate semialdehyde:NAD+ oxidoreductase, EC 1.2.1.3
   H2O + NAD(+) + (S)-methylmalonate semialdehyde <=> 2 H(+) + NADH(2-) + methylmalonate(2-)  (intracellular)
   Genes: CGB_A8240C

19. L-leucine:NAD+ oxidoreductase (deaminating), EC 1.4.1.9
   H(+) + NADH(2-) + NH4(+) + 4-methyl-2-oxopentanoate <=> L-leucine zwitterion + H2O + NAD(+)  (intracellular)
   Genes: CGB_N1380W

20. L-Leucine:2-oxoglutarate aminotransferase, EC 2.6.1.42, 2.6.1.6, 2.6.1.67
   4-methyl-2-oxopentanoate + L-glutamate <=> L-leucine zwitterion + 2-oxoglutarate  (intracellular)
   Genes: CGB_N1380W

21. L-Valine:2-oxoglutarate aminotransferase, EC 2.6.1.42, 2.6.1.6
   3-methyl-2-oxobutanoate + L-glutamate <=> L-valine zwitterion + 2-oxoglutarate  (intracellular)
   Genes: CGB_N1380W

22. L-Isoleucine:2-oxoglutarate aminotransferase, EC 2.6.1.42, 2.6.1.67
   2-oxoglutarate + L-isoleucine zwitterion <=> (S)-3-methyl-2-oxovalerate + L-glutamate  (intracellular)
   Genes: CGB_N1380W

23. L-Isoleucine:oxygen oxidoreductase (deaminating), EC 1.4.3.2
   H2O + L-isoleucine zwitterion + dioxygen <=> NH4(+) + hydrogen peroxide + (S)-3-methyl-2-oxovalerate  (intracellular)
   Genes: CGB_N1380W

24. L-Valine:NAD+ oxidoreductase(deaminating), EC 1.4.1.23, 1.4.1.9
   H(+) + NADH(2-) + NH4(+) + 3-methyl-2-oxobutanoate <=> L-valine zwitterion + H2O + NAD(+)  (intracellular)
   Genes: CGB_N1380W

25. L-3-amino-isobutanoate:2-oxoglutarate aminotransferase, EC 2.6.1.22
   2-oxoglutarate + (S)-3-aminoisobutyric acid zwitterion <=> L-glutamate + (S)-methylmalonate semialdehyde  (intracellular)
   Genes: CGB_D4450W or CGB_E2380C

26. 3-Methylcrotonoyl-CoA:carbon-dioxide ligase (ADP-forming), EC 6.4.1.4
   H(+) + ADP + phosphate + 3-methylglutaconyl-CoA <=> ATP + 3-methylbut-2-enoyl-CoA + bicarbonate  (intracellular)
   Genes: CGB_C2740C

27. 3-Hydroxyisopentyl-CoA hydro-lyase, EC 4.2.1.17
   H2O + 3-methylbut-2-enoyl-CoA <=> 3-hydroxyisovaleryl-CoA  (intracellular)
   Genes: CGB_H0630W

28. 3-methylbutanoyl-CoA:(acceptor) 2,3-oxidoreductase, EC 1.3.8.4, 1.3.8.7, 1.3.99.10, 1.3.99.3
   H(+) + isovaleryl-CoA + FAD <=> H(+) + FADH2 + 3-methylbut-2-enoyl-CoA  (intracellular)
   Genes: CGB_A4470W or CGB_D8360C

29. (2S,3S)-3-Hydroxy-2-methylbutanoyl-CoA hydro-liase, EC 4.2.1.17
   H2O + 2-methylbut-2-enoyl-CoA <=> (2S,3S)-3-hydroxy-2-methylbutanoyl-CoA(4-)  (intracellular)
   Genes: CGB_H0630W

30. (S)-3-Hydroxyisobutyryl-CoA hydro-lyase, EC 4.2.1.17
   H2O + methacrylyl-CoA <=> (S)-3-hydroxyisobutyryl-CoA  (intracellular)
   Genes: CGB_H0630W

31. (S)-3-Hydroxyisobutyryl-CoA hydrolase, EC 3.1.2.4
   H2O + (S)-3-hydroxyisobutyryl-CoA <=> H(+) + CoA + 3-hydroxy-2-isobutyrate  (intracellular)
   Genes: CGB_B3420C

32. 2-methylpropanoyl-CoA:(acceptor) 2,3-oxidoreductase, EC 1.3.8.1, 1.3.8.7, 1.3.99.-, 1.3.99.12
   AH2 + methacrylyl-CoA <=> isobutyryl-CoA + an oxidized electron acceptor  (intracellular)
   Genes: CGB_D8360C

33. (S)-2-methylbutanoyl-CoA:acceptor 2,3-oxidoreductase, EC 1.3.8.1, 1.3.8.7, 1.3.99.12, 1.3.99.2, 1.3.99.3
   AH2 + 2-methylbut-2-enoyl-CoA <=> 2-methylbutanoyl-CoA + an oxidized electron acceptor  (intracellular)
   Genes: CGB_D8360C